MapMan bin: Vesicle trafficking > endocytic trafficking > ESCRT-mediated sorting
Species: Lotus japonicus
Database: MapMan bin assignment (PLAZA 5.0)
Identifier: 22.4.1
Parent bin: Vesicle trafficking > endocytic trafficking
Child terms with annotated genes: Vesicle trafficking > endocytic trafficking > ESCRT-mediated sorting > ESCRT-I complex (5); Vesicle trafficking > endocytic trafficking > ESCRT-mediated sorting > ESCRT-II complex (3); Vesicle trafficking > endocytic trafficking > ESCRT-mediated sorting > ESCRT-III complex (15); Vesicle trafficking > endocytic trafficking > ESCRT-mediated sorting > VPS4-VTA1 ESCRT-disassembly complex (4); Vesicle trafficking > endocytic trafficking > ESCRT-mediated sorting > ESCRT-regulatory factor (ISTL) (15)

Vesicle trafficking > endocytic trafficking > ESCRT-mediated sorting > ESCRT-I complex (5):
Lj3g0023167 Lj1g0027813 Lj3g0010233 Lj1g0027647 Lj4g0020511

Vesicle trafficking > endocytic trafficking > ESCRT-mediated sorting > ESCRT-II complex (3):
- Lj2g0021996
- Lj3g0016494
- Lj6g0016495

Vesicle trafficking > endocytic trafficking > ESCRT-mediated sorting > ESCRT-III complex (15):
Lj2g0017100, Lj3g0009274, Lj4g0017724, Lj1g0003320, Lj4g0009594, Lj5g0005985, Lj1g0025327, Lj6g0015235, Lj1g0024696, Lj4g0007028, Lj6g0015271, Lj2g0013880, Lj4g0011662, Lj3g0011566, Lj1g0004585

Vesicle trafficking > endocytic trafficking > ESCRT-mediated sorting > VPS4-VTA1 ESCRT-disassembly complex (4):
- Lj3g0018056
- Lj3g0021639
- Lj6g0028194
- LjContig00272g0009776

Vesicle trafficking > endocytic trafficking > ESCRT-mediated sorting > ESCRT-regulatory factor (ISTL) (15):
- Lj2g0002086
- Lj3g0001749
- Lj3g0019874
- Lj1g0003634
- Lj6g0016283
- Lj3g0019914
- Lj2g0008373
- Lj2g0017706
- Lj3g0021902
- Lj5g0023833
- Lj6g0004180
- Lj2g0001824
- Lj4g0006060
- Lj1g0007262
- Lj4g0024469
